Organism: Candidatus Sneabacter namystus, genome GCF_008189685.1 (Alphaproteobacteria); 9 of 11 orthologous groups of one pathway present.

- MurA, UDP-N-acetylglucosamine enolpyruvyl transferase (COG0766; EC 2.5.1.7): FZC37_RS01185 (WP_148951912.1, 444 aa)
- MurB, UDP-N-acetylmuramate dehydrogenase (COG0812; 1.3.1.98): FZC37_RS02130 (WP_148952079.1, 301 aa)
- MurC, UDP-N-acetylmuramate-alanine ligase (COG0773; EC 6.3.2.8): FZC37_RS01215 (WP_148951918.1, 505 aa)
- MurD, UDP-N-acetylmuramoylalanine-D-glutamate ligase (COG0771; EC 6.3.2.9): FZC37_RS02840 (WP_148952204.1, 455 aa)
- MurE, UDP-N-acetylmuramyl tripeptide synthase (COG0769; EC 6.3.2.13): FZC37_RS02055 (WP_148952066.1, 473 aa)
- MurF, UDP-N-acetylmuramyl pentapeptide synthase (COG0770; EC 6.3.2.10): FZC37_RS01910 (WP_148952041.1, 459 aa)
- Rfe, UDP-N-acetylmuramyl pentapeptide phosphotransferase/UDP-N-acetylglucosamine-1-phosphate transferase (COG0472; EC 2.7.8.13): FZC37_RS01915 (WP_216363363.1, 305 aa)
- MurG, UDP-N-acetylglucosamine:LPS N-acetylglucosamine transferase (COG0707; EC 2.4.1.227): FZC37_RS00575 (WP_148951798.1, 352 aa)
- DdlA, D-alanine-D-alanine ligase (COG1181; EC 6.3.2.4): FZC37_RS00895 (WP_148951856.1, 330 aa)
Not found in this genome: MurI (COG0796), Alr (COG0787)

Pathway or system: Mureine biosynthesis.
